RNA processing > RNA homeostasis > mRNA deadenylation-dependent decay > mRNA deadenylation
Spirodela polyrhiza, MapMan bin assignment (MapMan store resource 545)

Identifier: 16.4.3.1
Parent bin: RNA processing > RNA homeostasis > mRNA deadenylation-dependent decay
Child terms with annotated genes: RNA processing > RNA homeostasis > mRNA deadenylation-dependent decay > mRNA deadenylation > poly(A)-specific ribonuclease (PARN) (1); RNA processing > RNA homeostasis > mRNA deadenylation-dependent decay > mRNA deadenylation > CCR4-NOT complex (7)

RNA processing > RNA homeostasis > mRNA deadenylation-dependent decay > mRNA deadenylation > poly(A)-specific ribonuclease (PARN) (1):
spipo10g0036300

RNA processing > RNA homeostasis > mRNA deadenylation-dependent decay > mRNA deadenylation > CCR4-NOT complex (7):
- spipo13g0005200
- spipo17g0022600
- spipo22g0033400
- spipo2g0061500
- spipo31g0013100
- spipo3g0084900
- spipo3g0095300
